Lyases: carbon-carbon lyases (EC 4.1) in the metabolic network rhea_CAEEL of Caenorhabditis elegans

- ornithine decarboxylase: putrescine + CO2 <=> H(+) + L-ornithine [generic compartment 1]. Genes: odc-1. EC 4.1.1.17
- phosphoribosylaminoimidazole carboxylase: 5-amino-1-(5-phospho-beta-D-ribosyl)imidazole + CO2 <=> H(+) + 5-amino-1-(5-phospho-D-ribosyl)imidazole-4-carboxylate [generic compartment 1]. Genes: paic-1. EC 4.1.1.21
- phosphatidylserine decarboxylase: a 1,2-diacyl-sn-glycero-3-phospho-L-serine <=> a 1,2-diacyl-sn-glycero-3-phosphoethanolamine + CO2 [generic compartment 1]. Genes: psd-1. EC 4.1.1.65
- GTP 3',8-cyclase: (8S)-3',8-cyclo-7,8-dihydroguanosine 5'-triphosphate + 5'-deoxyadenosine + A + L-methionine <=> GTP + AH2 + S-adenosyl-L-methionine [generic compartment 1]. Genes: moc-5. EC 4.1.99.22
- orotidine-5'-phosphate decarboxylase: orotidine 5'-phosphate + H(+) <=> UMP + CO2 [generic compartment 1]. Genes: umps-1. EC 4.1.1.23
- sphinganine-1-phosphate aldolase: sphinganine 1-phosphate <=> phosphoethanolamine + hexadecanal [generic compartment 1]. Genes: spl-1. EC 4.1.2.27
- aminocarboxymuconate-semialdehyde decarboxylase: 2-amino-3-carboxymuconate 6-semialdehyde + H(+) <=> 2-aminomuconate 6-semialdehyde + CO2 [generic compartment 1]. Genes: acsd-1. EC 4.1.1.45
- isocitrate lyase: D-threo-isocitrate <=> succinate + glyoxylate [generic compartment 1]. Genes: icl-1. EC 4.1.3.1
- tyrosine decarboxylase: L-tyrosine + H(+) <=> CO2 + tyramine [generic compartment 1]. Genes: tdc-1. EC 4.1.1.25
- fructose-bisphosphate aldolase: beta-D-fructose 1,6-bisphosphate <=> D-glyceraldehyde 3-phosphate + dihydroxyacetone phosphate [generic compartment 1]. Genes: aldo-1 or aldo-2. EC 4.1.2.13
- aromatic-L-amino-acid decarboxylase: 5-hydroxy-L-tryptophan + H(+) <=> CO2 + serotonin [generic compartment 1]. Genes: hdl-1. EC 4.1.1.28
- deoxyribose-phosphate aldolase: D-glyceraldehyde 3-phosphate + acetaldehyde <=> 2-deoxy-D-ribose 5-phosphate [generic compartment 1]. Genes: F09E5.3. EC 4.1.2.4
- adenosylmethionine decarboxylase: S-adenosyl 3-(methylsulfanyl)propylamine + CO2 <=> S-adenosyl-L-methionine + H(+) [generic compartment 1]. Genes: smd-1. EC 4.1.1.50
- aromatic-L-amino-acid decarboxylase: CO2 + dopamine <=> L-dopa + H(+) [generic compartment 1]. Genes: hdl-1. EC 4.1.1.28
